One subsystem of Path2Models BMID000000140937, a genome-scale metabolic model of Phaeosphaeria nodorum (strain SN15 / ATCC MYA-4574 / FGSC 10173): 26 reactions and 42 genes.
The model assigns no subsystems; reactions are grouped by the KEGG pathway of their KEGG reaction, so a group may be only a fragment of its pathway. Arrows are two-way because the pipeline did not curate directions.

1. Succinate:CoA ligase (ADP-forming), EC 6.2.1.4, 6.2.1.5
   ADP + phosphate + succinyl-CoA(5-) ⇌ CoA + succinate(2-) + ATP  (intracellular)
   Genes: SNOG_07991 or SNOG_08494 or SNOG_15384

2. Succinate:(acceptor) oxidoreductase, EC 1.3.5.1, 1.3.99.1
   H(+) + succinate(2-) + FAD ⇌ H(+) + FADH2 + fumarate(2-)  (intracellular)
   Genes: SNOG_03351 or SNOG_11157 or SNOG_11620 or SNOG_16547

3. (S)-malate hydro-lyase (fumarate-forming), EC 4.2.1.2
   H2O + fumarate(2-) ⇌ (S)-malate  (intracellular)
   Genes: SNOG_07423

4. (S)-malate:NAD+ oxidoreductase, EC 1.1.1.299, 1.1.1.37, 1.1.1.38
   H(+) + NADH(2-) + oxaloacetate ⇌ NAD(+) + (S)-malate  (intracellular)
   Genes: SNOG_05974 or SNOG_09027

5. 5-methyltetrahydrofolate:NAD+ oxidoreductase, EC 1.5.1.20
   H(+) + NADH(2-) + (6R)-5,10-methylenetetrahydrofolate ⇌ 5-methyltetrahydrofolate(2-) + NAD(+)  (intracellular)
   Genes: SNOG_10985 or SNOG_12690

6. (S)-3-Hydroxybutanoyl-CoA:NAD+ oxidoreductase, EC 1.1.1.157, 1.1.1.211, 1.1.1.35
   H(+) + NADH(2-) + acetoacetyl-CoA(4-) ⇌ (S)-3-hydroxybutanoyl-CoA(4-) + NAD(+)  (intracellular)
   Genes: SNOG_08110

7. (S)-3-Hydroxybutanoyl-CoA hydro-lyase, EC 4.2.1.-, 4.2.1.116, 4.2.1.17, 4.2.1.55
   H2O + crotonoyl-CoA(4-) ⇌ (S)-3-hydroxybutanoyl-CoA(4-)  (intracellular)
   Genes: SNOG_08117

8. isocitrate hydro-lyase (cis-aconitate-forming), EC 4.2.1.3
   H2O + cis-aconitate(3-) ⇌ isocitrate(3-)  (intracellular)
   Genes: SNOG_12234

9. Isocitrate:NADP+ oxidoreductase (decarboxylating), EC 1.1.1.42
   CO(2) + 2-oxoglutarate + NADPH ⇌ NADP(+) + isocitrate(3-)  (intracellular)
   Genes: SNOG_01446 or SNOG_03647 or SNOG_06082

10. 3-hydroxypropionate:NADP+ oxidoreductase, EC 1.1.1.-, 1.1.1.298
   H(+) + 3-oxopropanoate + NADPH ⇌ NADP(+) + 3-hydroxypropanoate  (intracellular)
   Genes: SNOG_08835

11. 3-oxopropanoate:NADP+ oxidoreductase (CoA-malonylating), EC 1.2.1.-, 1.2.1.18, 1.2.1.75
   H(+) + malonyl-CoA(5-) + NADPH ⇌ CoA + 3-oxopropanoate + NADP(+)  (intracellular)
   Genes: SNOG_04386

12. 5,10-methylenetetrahydrofolate:NADP+ oxidoreductase, EC 1.5.1.5
   (6R)-5,10-methylenetetrahydrofolate + NADP(+) ⇌ (6R)-5,10-methenyltetrahydrofolate + NADPH  (intracellular)
   Genes: SNOG_01593 or SNOG_04095

13. 5,10-Methenyltetrahydrofolate 5-hydrolase (decyclizing), EC 3.5.4.9, 6.3.4.3
   H2O + (6R)-5,10-methenyltetrahydrofolate ⇌ H(+) + 10-formyltetrahydrofolate(2-)  (intracellular)
   Genes: SNOG_01593

14. Formate:tetrahydrofolate ligase (ADP-forming), EC 3.5.4.9, 6.3.4.3
   ATP + formate + (6S)-5,6,7,8-tetrahydrofolate ⇌ 10-formyltetrahydrofolate(2-) + ADP + phosphate  (intracellular)
   Genes: SNOG_01593 or SNOG_01473 or SNOG_13738

15. citrate hydro-lyase (cis-aconitate-forming), EC 4.2.1.3, 4.2.1.4
   H2O + cis-aconitate(3-) ⇌ citrate  (intracellular)
   Genes: SNOG_12234

16. acetyl-CoA:oxaloacetate C-acetyltransferase [(pro-S)-carboxymethyl-forming, ADP-phosphorylating], EC 2.3.3.8, 4.1.3.6
   CoA + citrate + ATP ⇌ acetyl-CoA(4-) + oxaloacetate + ADP + phosphate  (intracellular)
   Genes: SNOG_06832 or SNOG_06833 or SNOG_01742 or SNOG_07690

17. Acetate:CoA ligase (AMP-forming), EC 6.2.1.1
   diphosphate(3-) + AMP + acetyl-CoA(4-) ⇌ CoA + acetate + ATP  (intracellular)
   Genes: SNOG_15648

18. ATP:acetate phosphotransferase, EC 2.7.2.1, 2.7.2.15
   acetyl phosphate(2-) + ADP ⇌ acetate + ATP  (intracellular)
   Genes: SNOG_13877

19. Acetyl-CoA:acetyl-CoA C-acetyltransferase, EC 2.3.1.16, 2.3.1.9
   CoA + acetoacetyl-CoA(4-) ⇌ 2 acetyl-CoA(4-)  (intracellular)
   Genes: SNOG_04747 or SNOG_06364

20. Acetyl-CoA:carbon-dioxide ligase (ADP-forming), EC 6.4.1.2
   H(+) + malonyl-CoA(5-) + ADP + phosphate ⇌ acetyl-CoA(4-) + ATP + bicarbonate  (intracellular)
   Genes: SNOG_02819

21. Pyruvate:carbon-dioxide ligase (ADP-forming), EC 6.4.1.1
   pyruvate + ATP + bicarbonate ⇌ H(+) + oxaloacetate + ADP + phosphate  (intracellular)
   Genes: SNOG_03504

22. phosphate:oxaloacetate carboxy-lyase (adding phosphate;phosphoenolpyruvate-forming), EC 4.1.1.31
   H(+) + oxaloacetate + phosphate ⇌ CO(2) + H2O + phosphoenolpyruvate  (intracellular)
   Genes: SNOG_06290

23. pyruvate:ferredoxin 2-oxidoreductase (CoA-acetylating), EC 1.2.7.-, 1.2.7.1
   H(+) + CO(2) + reduced ferredoxin + acetyl-CoA(4-) ⇌ CoA + oxidized ferredoxin + pyruvate  (intracellular)
   Genes: SNOG_02707 or SNOG_06060 or SNOG_08442 or SNOG_13014

24. 2-oxoglutarate:ferredoxin oxidoreductase (decarboxylating), EC 1.2.7.3
   2 H(+) + CO(2) + 2 reduced ferredoxin + succinyl-CoA(5-) ⇌ CoA + 2 oxidized ferredoxin + 2-oxoglutarate  (intracellular)
   Genes: SNOG_02707 or SNOG_14343 or SNOG_14609

25. ATP:pyruvate,water phosphotransferase, EC 2.7.9.2
   H2O + pyruvate + ATP ⇌ 2 H(+) + AMP + phosphoenolpyruvate + phosphate  (intracellular)
   Genes: SNOG_00819

26. 3-Hydroxypropionyl-CoA hydro-lyase, EC 4.2.1.116, 4.2.1.17
   H2O + acryloyl-CoA(4-) ⇌ 3-hydroxypropanoyl-CoA(4-)  (intracellular)
   Genes: SNOG_08117

Genes: SNOG_15648, SNOG_07991, SNOG_08494, SNOG_15384, SNOG_06832, SNOG_06833, SNOG_01742, SNOG_07690, SNOG_07423, SNOG_12234, SNOG_05974, SNOG_09027, SNOG_03504, SNOG_08117, SNOG_04747, SNOG_06364, SNOG_08835, SNOG_13877, SNOG_01446, SNOG_03647, SNOG_06082, SNOG_02819, SNOG_04386, SNOG_10985, SNOG_12690, SNOG_01593, SNOG_04095, SNOG_01473, SNOG_13738, SNOG_08110, SNOG_02707, SNOG_06060, SNOG_08442, SNOG_13014, SNOG_06290, SNOG_00819, SNOG_14343, SNOG_14609, SNOG_03351, SNOG_11157, SNOG_11620, SNOG_16547

Subsystem: Carbon fixation pathways in prokaryotes